Histidine biosynthesis in Candidatus Hepatoplasma crinochetorum Av

Genome GCF_000582535.1 (Mycoplasmota); 1 of 11 orthologous groups present.

- PrsA, Phosphoribosylpyrophosphate synthetase (COG0462; EC 2.7.6.1): X271_RS00055 (WP_025208431.1, 328 aa)
Not found in this genome: HisG (COG0040), HisI2 (COG0140), HisI1 (COG0139), HisA (COG0106), HisF (COG0107), HisH (COG0118), HisB2 (COG0131), HisB1/GmhB (COG0241), HIS2 (COG1387), HisD (COG0141)
